Amino sugar and nucleotide sugar metabolism - Brachybacterium ginsengisoli
KEGG pathway bgg00520
Organism: Brachybacterium ginsengisoli (Prokaryotes > Bacteria > Actinomycetota > Brachybacterium)
Projected from a reference pathway through KEGG orthologs, so not all of it need apply to this organism.
Class: Metabolism > Glycan biosynthesis and metabolism

## UDP-MurNAc biosynthesis, Fru-6P => UDP-MurNAc (module M00995, complete in this genome)
1) D-Fructose 6-phosphate => D-Glucosamine 6-phosphate. L-Glutamine + D-Fructose 6-phosphate <=> L-Glutamate + D-Glucosamine 6-phosphate (R00768, EC 2.6.1.16). Catalysed by glutamine---fructose-6-phosphate transaminase (isomerizing): glmS (CFK41_04910).
2) D-Glucosamine 6-phosphate <=> alpha-D-Glucosamine 1-phosphate. alpha-D-Glucosamine 1-phosphate <=> D-Glucosamine 6-phosphate (R02060, EC 5.4.2.10). Catalysed by phosphoglucosamine mutase: CFK41_04900.
3) alpha-D-Glucosamine 1-phosphate => N-Acetyl-alpha-D-glucosamine 1-phosphate. Acetyl-CoA + alpha-D-Glucosamine 1-phosphate <=> CoA + N-Acetyl-alpha-D-glucosamine 1-phosphate (R05332, EC 2.3.1.157). Catalysed by bifunctional UDP-N-acetylglucosamine pyrophosphorylase / glucosamine-1-phosphate N-acetyltransferase: glmU (CFK41_10225).
4) N-Acetyl-alpha-D-glucosamine 1-phosphate => UDP-N-acetyl-alpha-D-glucosamine. UTP + N-Acetyl-alpha-D-glucosamine 1-phosphate <=> Diphosphate + UDP-N-acetyl-alpha-D-glucosamine (R00416, EC 2.7.7.23). Catalysed by bifunctional UDP-N-acetylglucosamine pyrophosphorylase / glucosamine-1-phosphate N-acetyltransferase: glmU.
5) UDP-N-acetyl-alpha-D-glucosamine => UDP-N-acetyl-3-(1-carboxyvinyl)-D-glucosamine. Phosphoenolpyruvate + UDP-N-acetyl-alpha-D-glucosamine <=> UDP-N-acetyl-3-(1-carboxyvinyl)-D-glucosamine + Orthophosphate (R00660, EC 2.5.1.7). Catalysed by UDP-N-acetylglucosamine 1-carboxyvinyltransferase: murA (CFK41_07365), CFK41_07915.
6) UDP-N-acetyl-3-(1-carboxyvinyl)-D-glucosamine => UDP-N-acetylmuramate. UDP-N-acetylmuramate + NAD+ <=> UDP-N-acetyl-3-(1-carboxyvinyl)-D-glucosamine + NADH + H+ (R03191, EC 1.3.1.98). Catalysed by UDP-N-acetylmuramate dehydrogenase: CFK41_05965. Alternatively: UDP-N-acetylmuramate + NADP+ <=> UDP-N-acetyl-3-(1-carboxyvinyl)-D-glucosamine + NADPH + H+ (R03192, EC 1.3.1.98). Catalysed by UDP-N-acetylmuramate dehydrogenase: CFK41_05965.

## UDP-Glc biosynthesis, Glc => UDP-Glc (module M00549, complete in this genome)
1) alpha-D-Glucose => alpha-D-Glucose 6-phosphate. ATP + alpha-D-Glucose <=> ADP + alpha-D-Glucose 6-phosphate (R01786, EC 2.7.1.2). Catalysed by glucokinase: CFK41_09820, CFK41_12790. Alternatively: Polyphosphate + alpha-D-Glucose <=> Polyphosphate + alpha-D-Glucose 6-phosphate (R02189, EC 2.7.1.63). Catalysed by polyphosphate glucokinase: CFK41_08445.
2) alpha-D-Glucose 6-phosphate <=> D-Glucose 1-phosphate. D-Glucose 1-phosphate <=> alpha-D-Glucose 6-phosphate (R00959, EC 5.4.2.2). Catalysed by phosphoglucomutase: CFK41_13255.
3) D-Glucose 1-phosphate <=> UDP-glucose. UTP + D-Glucose 1-phosphate <=> Diphosphate + UDP-glucose (R00289, EC 2.7.7.9). Catalysed by UTP--glucose-1-phosphate uridylyltransferase: CFK41_08000.

## GDP-Man biosynthesis, Fru-6P => GDP-Man (module M01000, complete in this genome)
1) D-Fructose 6-phosphate <=> D-Mannose 6-phosphate. D-Mannose 6-phosphate <=> D-Fructose 6-phosphate (R00772, EC 5.3.1.8). Catalysed by mannose-6-phosphate isomerase: manA (CFK41_15915).
2) D-Mannose 6-phosphate <=> D-Mannose 1-phosphate (R01818, EC 5.4.2.8). Catalysed by phosphomannomutase: CFK41_06080, CFK41_06285.
3) D-Mannose 1-phosphate <=> GDP-mannose. GTP + D-Mannose 1-phosphate <=> Diphosphate + GDP-mannose (R00885, EC 2.7.7.13). Catalysed by mannose-1-phosphate guanylyltransferase: CFK41_06010.

## UDP-Galf biosynthesis, UDP-Glc => UDP-Galf (module M01004, complete in this genome)
1) UDP-glucose <=> UDP-alpha-D-galactose (R00291, EC 5.1.3.2). Catalysed by UDP-glucose 4-epimerase: galE (CFK41_12320), CFK41_09385.
2) UDP-alpha-D-galactose <=> UDP-alpha-D-galactofuranose (R00505, EC 5.4.99.9). Catalysed by UDP-galactopyranose mutase: glf (CFK41_06230).

## Further reactions
1,6-Anhydro-N-acetyl-beta-muramate => N-Acetylmuramic acid 6-phosphate. ATP + 1,6-Anhydro-N-acetyl-beta-muramate + H2O <=> ADP + N-Acetylmuramic acid 6-phosphate (R12755, EC 2.7.1.170). Catalysed by anhydro-N-acetylmuramic acid kinase: CFK41_03700.
UDP-glucose => UDP-glucuronate. UDP-glucose + H2O + 2 NAD+ <=> UDP-glucuronate + 2 NADH + 2 H+ (R00286, EC 1.1.1.22). Catalysed by UDPglucose 6-dehydrogenase: CFK41_16205.
alpha-D-Galactose => alpha-D-Galactose 1-phosphate. ATP + alpha-D-Galactose <=> ADP + alpha-D-Galactose 1-phosphate (R01092, EC 2.7.1.6). Catalysed by galactokinase: galK (CFK41_04460).
D-Glucosamine 6-phosphate => D-Fructose 6-phosphate. D-Glucosamine 6-phosphate + H2O <=> D-Fructose 6-phosphate + Ammonia (R00765, EC 3.5.99.6). Catalysed by glucosamine-6-phosphate deaminase: nagB (CFK41_10170).
UDP-N-acetyl-alpha-D-glucosamine <=> UDP-N-acetyl-D-mannosamine (R00420, EC 5.1.3.14). Catalysed by UDP-N-acetylglucosamine 2-epimerase (non-hydrolysing): CFK41_02435.
N-Acetyl-D-mannosamine 6-phosphate <=> N-Acetyl-D-glucosamine 6-phosphate. N-Acetyl-D-glucosamine 6-phosphate <=> N-Acetyl-D-mannosamine 6-phosphate (R02087, EC 5.1.3.9). Catalysed by N-acylglucosamine-6-phosphate 2-epimerase: CFK41_12795.
N-Acetyl-D-glucosamine 6-phosphate => D-Glucosamine 6-phosphate. N-Acetyl-D-glucosamine 6-phosphate + H2O <=> D-Glucosamine 6-phosphate + Acetate (R02059, EC 3.5.1.25). Catalysed by N-acetylglucosamine-6-phosphate deacetylase: CFK41_07080.
N-Acetyl-D-glucosamine => N-Acetyl-D-glucosamine 6-phosphate. Protein N(pi)-phospho-L-histidine + N-Acetyl-D-glucosamine <=> Protein histidine + N-Acetyl-D-glucosamine 6-phosphate (R05199, EC 2.7.1.193). Catalysed by N-acetylglucosamine PTS system EIICBA or EIICB component: CFK41_07930.
Chitobiose => N-Acetyl-D-glucosamine. Chitobiose + H2O <=> 2 N-Acetyl-D-glucosamine (R00022, EC 3.2.1.52). Catalysed by beta-N-acetylhexosaminidase: CFK41_13995, CFK41_03695, CFK41_12850; hexosaminidase: CFK41_05745, CFK41_03360.
N-Acetylmuramic acid 6-phosphate <=> N-Acetyl-D-glucosamine 6-phosphate. (R)-Lactate + N-Acetyl-D-glucosamine 6-phosphate <=> N-Acetylmuramic acid 6-phosphate + H2O (R08555, EC 4.2.1.126). Catalysed by N-acetylmuramic acid 6-phosphate etherase: CFK41_03745.
alpha-D-Glucose 6-phosphate <=> beta-D-Fructose 6-phosphate (R02740, EC 5.3.1.9). Catalysed by glucose-6-phosphate isomerase: CFK41_11395.
alpha-D-Glucose 6-phosphate <=> D-Fructose 6-phosphate (R13199, EC 5.3.1.9). Catalysed by glucose-6-phosphate isomerase: CFK41_11395.
D-Glucose 1-phosphate <=> ADP-glucose. ATP + D-Glucose 1-phosphate <=> Diphosphate + ADP-glucose (R00948, EC 2.7.7.27). Catalysed by glucose-1-phosphate adenylyltransferase: glgC (CFK41_08810).
UDP-glucose => UDP-6-sulfoquinovose. UDP-glucose + Sulfite <=> UDP-6-sulfoquinovose + H2O (R05775, EC 3.13.1.1). Catalysed by UDP-sulfoquinovose synthase: CFK41_03045.
1,4-beta-D-Xylan => D-Xylose. D-Xylose + 1,4-beta-D-Xylan <=> 1,4-beta-D-Xylan + H2O (R01433, EC 3.2.1.37). Catalysed by xylan 1,4-beta-xylosidase: CFK41_14190.
UDP-L-arabinose <=> UDP-L-arabinofuranose (R09009, EC 5.4.99.9). Catalysed by UDP-galactopyranose mutase: glf.
Arabinan => L-Arabinose. Arabinan + H2O <=> Arabinan + L-Arabinose (R01762, EC 3.2.1.55). Catalysed by alpha-L-arabinofuranosidase: CFK41_01670, CFK41_01675, CFK41_14655.
D-Fructose => D-Fructose 6-phosphate. ATP + D-Fructose <=> ADP + D-Fructose 6-phosphate (R00760, EC 2.7.1.4). Catalysed by fructokinase: CFK41_05005, CFK41_07705.
N-Acetyl-D-galactosamine => N-Acetyl-alpha-D-galactosamine 1-phosphate. N-Acetyl-D-galactosamine + ATP <=> N-Acetyl-alpha-D-galactosamine 1-phosphate + ADP (R08967, EC 2.7.1.157). Catalysed by N-acetylgalactosamine kinase: CFK41_02270.

## Other genes on the map
CFK41_02495: UDP-N-acetyl-D-mannosamine dehydrogenase [K02472; EC 1.1.1.336]
CFK41_16260: dehydrogenase [K13020; EC 1.1.1.335]
pseB (CFK41_06190): UDP-N-acetylglucosamine 4,6-dehydratase (inverting) [K15894; EC 4.2.1.115]

## Modules complete in this genome
UDP-Glc biosynthesis, Glc => UDP-Glc (M00549)
UDP-GlcNAc biosynthesis, prokaryotes, Fru-6P => UDP-GlcNAc (M00909)
UDP-MurNAc biosynthesis, Fru-6P => UDP-MurNAc (M00995)
UDP-Galf biosynthesis, UDP-Glc => UDP-Galf (M01004)
GDP-Man biosynthesis, Fru-6P => GDP-Man (M01000)
